Protein modification > phosphorylation > CK protein kinase superfamily > protein kinase (MLK)
Beta vulgaris, MapMan bin assignment (PLAZA 5.0)

Identifier: 18.4.4.2
Parent bin: Protein modification > phosphorylation > CK protein kinase superfamily

Genes assigned to this bin (4):
EL10Ac2g03989 EL10Ac9g21217 EL10Ac4g10340 EL10Ac3g06818
